Organism: Abiotrophia defectiva ATCC 49176. Proteins placed by automatic annotation (unreviewed entries).

Sub-pathway: acetyl-CoA from acetate
Step 1 of 2: acetate kinase (EC 2.7.2.1). Genes: ackA (GCWU000182_001255, W1Q5I0)
  acetate + ATP = acetyl phosphate + ADP [RHEA:11352]

Pathway: acetyl-CoA biosynthesis (metabolic intermediate biosynthesis) in Abiotrophia defectiva ATCC 49176.
